Organism: Tianweitania populi. Proteins placed by automatic annotation (unreviewed entries).

Member: 3-hydroxyisobutyrate dehydrogenase (EC 1.1.1.31). Genes: GCM10016234_12270 (A0A8J3GK61)
  3-hydroxy-2-methylpropanoate + NAD(+) = 2-methyl-3-oxopropanoate + NADH + H(+) [RHEA:17681]

Pathway: L-valine degradation (amino-acid degradation) in Tianweitania populi.
